Organism: Solanum lycopersicum
Source: MapMan bin assignment (PLAZA 5.0)

Genes assigned to this bin (1):
- Solyc11g062250.2

MapMan bin: RNA processing > organelle machinery > RNA modification > C-to-U RNA editing > PPR-type RNA editing factor activities > RNA editing factor (SLO1)
Identifier: 16.11.3.3.4.1
Parent bin: RNA processing > organelle machinery > RNA modification > C-to-U RNA editing > PPR-type RNA editing factor activities
